Organism: Mycetomoellerius zeteki. Proteins placed by automatic annotation (unreviewed entries).

Sub-pathway: malonyl-CoA from acetyl-CoA
Step 1 of 1: biotin carboxylase (EC 6.3.4.14); acetyl-CoA carboxylase (EC 6.4.1.2). Genes: ALC60_01885 (A0A151XFJ0)
  N(6)-biotinyl-L-lysyl-[protein] + hydrogencarbonate + ATP = N(6)-carboxybiotinyl-L-lysyl-[protein] + ADP + phosphate + H(+) [RHEA:13501]
  hydrogencarbonate + acetyl-CoA + ATP = malonyl-CoA + ADP + phosphate + H(+) [RHEA:11308]

Pathway: malonyl-CoA biosynthesis (lipid metabolism) in Mycetomoellerius zeteki.
